# Selenocompound metabolism - Hemitrygon akajei (red stingray)
KEGG pathway haka00450
Organism: Hemitrygon akajei (red stingray) (Eukaryotes > Animals > other Vertebrates > Cartilaginous fishes)
Derived from the reference map by orthology, which does not show that the pathway is active here.
Class: Metabolism > Metabolism of other amino acids

Reactions
* L-Selenocysteine => L-Alanine + Hydrogen selenide. L-Selenocysteine + Reduced acceptor <=> Hydrogen selenide + L-Alanine + Acceptor (R03599, EC 4.4.1.16). Catalysed by selenocysteine lyase: scly (140725348).
* Hydrogen selenide => Selenophosphoric acid. ATP + Hydrogen selenide + H2O <=> AMP + Selenophosphoric acid + Orthophosphate (R03595, EC 2.7.9.3). Catalysed by selenide, water dikinase: 140716053, sephs1 (140738720).
* O-Phosphoseryl-tRNA(Sec) + Selenophosphoric acid => L-Selenocysteinyl-tRNA(Sec). O-Phosphoseryl-tRNA(Sec) + Selenophosphoric acid + H2O <=> L-Selenocysteinyl-tRNA(Sec) + 2 Orthophosphate (R08224, EC 2.9.1.2). Catalysed by O-phospho-L-seryl-tRNASec:L-selenocysteinyl-tRNA synthase: sepsecs (140737980).
* Selenate => Adenylyl selenate. ATP + Selenate <=> Diphosphate + Adenylyl selenate (R04929, EC 2.7.7.4). Catalysed by 3'-phosphoadenosine 5'-phosphosulfate synthase: 140715316, papss1 (140726303).
* Se-Methyl-L-selenocysteine => Methaneselenol. Se-Methyl-L-selenocysteine + H2O <=> Pyruvate + Ammonia + Methaneselenol (R09366, EC 4.4.1.1). Catalysed by cystathionine gamma-lyase: 140737026.
* Selenohomocysteine => L-Selenomethionine. Selenohomocysteine + 5-Methyltetrahydropteroyltri-L-glutamate <=> L-Selenomethionine + Tetrahydropteroyltri-L-glutamate (R09365, EC 2.1.1.13). Catalysed by 5-methyltetrahydrofolate--homocysteine methyltransferase: mtr (140730318).
* L-Selenomethionine => Methaneselenol. L-Selenomethionine + H2O <=> Methaneselenol + Ammonia + 2-Oxobutanoate (R04770, EC 4.4.1.1). Catalysed by cystathionine gamma-lyase: 140737026.
* L-Selenomethionine => Selenomethionyl-tRNA(Met). ATP + L-Selenomethionine + tRNA(Met) <=> AMP + Diphosphate + Selenomethionyl-tRNA(Met) (R04773, EC 6.1.1.10). Catalysed by methionyl-tRNA synthetase: mars2 (140734370), mars1 (140741253).
* Selenite => Hydrogen selenide. Hydrogen selenide + 3 NADP+ + 3 H2O <=> Selenite + 3 NADPH + 5 H+ (R03596, EC 1.8.1.9). Catalysed by thioredoxin reductase (NADPH): txnrd2.2 (140730886), 140734605, txnrd3 (140741696).
* L-Seryl-tRNA(Sec) => O-Phosphoseryl-tRNA(Sec). L-Seryl-tRNA(Sec) + ATP <=> O-Phosphoseryl-tRNA(Sec) + ADP (R08223, EC 2.7.1.164). Catalysed by O-phosphoseryl-tRNA(Sec) kinase: pstk (140715450).
* Methylselenic acid => Methaneselenol. 2 NADPH + 2 H+ + Methylselenic acid <=> 2 NADP+ + 2 H2O + Methaneselenol (R09372, EC 1.8.1.9). Catalysed by thioredoxin reductase (NADPH): txnrd2.2, 140734605, txnrd3.
